# Starch and sucrose metabolism - Aliivibrio wodanis
KEGG pathway awd00500
Organism: Aliivibrio wodanis (Prokaryotes > Bacteria > other Gammaproteobacteria > Aliivibrio)
Genes are placed on KEGG's reference pathway by orthology. The organism may not use every step.
Class: Metabolism > Carbohydrate metabolism

[Glycogen biosynthesis, glucose-1P => glycogen/starch (module M00854, complete in this genome)]
1) D-Glucose 1-phosphate => UDP-glucose. UTP + D-Glucose 1-phosphate <=> Diphosphate + UDP-glucose (R00289, EC 2.7.7.9). Catalysed by UTP--glucose-1-phosphate uridylyltransferase: galU (AWOD_I_2331).
2) UDP-glucose => Amylose. Reaction R00292. No gene is listed for this step.
3) From the substrate of step 1: D-Glucose 1-phosphate => ADP-glucose. ATP + D-Glucose 1-phosphate <=> Diphosphate + ADP-glucose (R00948, EC 2.7.7.27). Catalysed by glucose-1-phosphate adenylyltransferase: glgC (AWOD_II_0906).
4) ADP-glucose => Amylose. ADP-glucose + Amylose <=> ADP + Amylose (R02421, EC 2.4.1.21). Catalysed by starch synthase: glgA (AWOD_II_0905).
5) Amylose <=> Starch (R02110, EC 2.4.1.18). Catalysed by 1,4-alpha-glucan branching enzyme: glgB (AWOD_II_0908).

[Glycogen degradation, glycogen => glucose-6P (module M00855, complete in this genome)]
1) Starch => D-Glucose 1-phosphate. Starch + Orthophosphate <=> Amylose + D-Glucose 1-phosphate (R02111, EC 2.4.1.1). Catalysed by glycogen phosphorylase: malP (AWOD_II_0910); 4-alpha-glucanotransferase: malQ (AWOD_II_0909); pullulanase: pulA (AWOD_I_0330).
2) D-Glucose 1-phosphate <=> D-Glucose 6-phosphate (R08639, EC 5.4.2.2). Catalysed by phosphoglucomutase: pgm (AWOD_I_0783).

[Further reactions]
- Starch => Maltodextrin. Starch + n H2O <=> (n+1) Maltodextrin (R11261, EC 3.2.1.68). Catalysed by isoamylase: AWOD_II_0901.
- D-Glucose 6-phosphate <=> D-Fructose 6-phosphate (R00771, EC 5.3.1.9). Catalysed by glucose-6-phosphate isomerase: pgi (AWOD_I_2376).
- alpha,alpha'-Trehalose 6-phosphate => D-Glucose + D-Glucose 6-phosphate. H2O + alpha,alpha'-Trehalose 6-phosphate <=> D-Glucose + D-Glucose 6-phosphate (R00837, EC 3.2.1.93). Catalysed by trehalose-6-phosphate hydrolase: treA (AWOD_II_0549).
- alpha,alpha-Trehalose => alpha,alpha'-Trehalose 6-phosphate. alpha,alpha-Trehalose + Protein N(pi)-phospho-L-histidine <=> alpha,alpha'-Trehalose 6-phosphate + Protein histidine (R02780, EC 2.7.1.201). Catalysed by sugar PTS system EIIA component: crr (AWOD_I_2016); trehalose PTS system EIIBC or EIIBCA component: treB (AWOD_II_0548).
- 6-Phospho-beta-D-glucosyl-(1,4)-D-glucose => D-Glucose 6-phosphate + D-Glucose. 6-Phospho-beta-D-glucosyl-(1,4)-D-glucose + H2O <=> D-Glucose + D-Glucose 6-phosphate (R00839, EC 3.2.1.86). Catalysed by 6-phospho-beta-glucosidase: AWOD_I_0029.
- Starch <=> Dextrin + Maltose (R02112, EC 3.2.1.1, 3.2.1.133). Catalysed by alpha-amylase: amyS (AWOD_II_1272), malS (AWOD_I_0017), AWOD_I_1119; cyclomaltodextrinase / maltogenic alpha-amylase / neopullulanase: nplT (AWOD_II_0242).
- Maltose => Maltose 6'-phosphate. Protein N(pi)-phospho-L-histidine + Maltose <=> Protein histidine + Maltose 6'-phosphate (R04111, EC 2.7.1.208). Catalysed by sugar PTS system EIIA component: crr.
- Maltose => D-Glucose + Amylose. Amylose + n D-Glucose <=> n Maltose (R05196, EC 2.4.1.25). Catalysed by 4-alpha-glucanotransferase: malQ.
- Dextrin => D-Glucose. Dextrin + H2O <=> D-Glucose + Dextrin (R01791, EC 3.2.1.10). Catalysed by oligo-1,6-glucosidase: AWOD_II_0815.
- Cyclomaltodextrin => Maltodextrin. Cyclomaltodextrin + H2O <=> Maltodextrin (R03122, EC 3.2.1.54). Catalysed by cyclomaltodextrinase / maltogenic alpha-amylase / neopullulanase: nplT.
- Maltodextrin => Maltose. Maltodextrin + H2O <=> Maltose (R11262, EC 3.2.1.1, 3.2.1.133). Catalysed by alpha-amylase: amyS, malS, AWOD_I_1119; cyclomaltodextrinase / maltogenic alpha-amylase / neopullulanase: nplT.
- Sucrose => D-Glucose + D-Fructose. Sucrose + H2O <=> D-Fructose + D-Glucose (R00801, EC 3.2.1.10, 3.2.1.26). Catalysed by oligo-1,6-glucosidase: AWOD_II_0815; beta-fructofuranosidase: AWOD_II_1089.
- D-Fructose => D-Fructose 6-phosphate. ATP + D-Fructose <=> ADP + D-Fructose 6-phosphate (R00760, EC 2.7.1.4). Catalysed by fructokinase: scrK (AWOD_II_1087).
- Sucrose => Sucrose 6-phosphate. Sucrose + Protein N(pi)-phospho-L-histidine <=> Sucrose 6-phosphate + Protein histidine (R00811, EC 2.7.1.211). Catalysed by sucrose PTS system EIIBCA or EIIBC component: AWOD_II_1088.
- Sucrose 6-phosphate => D-Fructose + D-Glucose 6-phosphate. Sucrose 6-phosphate + H2O <=> D-Fructose + D-Glucose 6-phosphate (R03921, EC 3.2.1.26). Catalysed by beta-fructofuranosidase: AWOD_II_1089.
- Isomaltose => D-Glucose. Isomaltose + H2O <=> alpha-D-Glucose + D-Glucose (R01718, EC 3.2.1.10). Catalysed by oligo-1,6-glucosidase: AWOD_II_0815.

[Modules complete in this genome]
- Glycogen degradation, glycogen => glucose-6P (M00855)
- Glycogen biosynthesis, glucose-1P => glycogen/starch (M00854)
